A KEGG organism pathway
Organism: Empedobacter falsenii (Prokaryotes > Bacteria > Bacteroidota > Empedobacter)
Genes are placed on KEGG's reference pathway by orthology. The organism may not use every step.
Only part of this genome's gene assignments is listed here.

[Reaction sequence 1 (genes listed for only part of it)]
1. CO2 + D-Ribulose 1,5-bisphosphate => 3-Phospho-D-glycerate. Reaction R00024.
2. 3-Phospho-D-glycerate => 3-Phospho-D-glyceroyl phosphate. ATP + 3-Phospho-D-glycerate <=> ADP + 3-Phospho-D-glyceroyl phosphate (R01512, EC 2.7.2.3). Catalysed by phosphoglycerate kinase: FH779_16915.
3. 3-Phospho-D-glyceroyl phosphate => D-Glyceraldehyde 3-phosphate. D-Glyceraldehyde 3-phosphate + Orthophosphate + NAD+ <=> 3-Phospho-D-glyceroyl phosphate + NADH + H+ (R01061, EC 1.2.1.12). Catalysed by glyceraldehyde 3-phosphate dehydrogenase (phosphorylating): gap (FH779_06110), FH779_12235.
4. D-Glyceraldehyde 3-phosphate <=> Glycerone phosphate (R01015, EC 5.3.1.1). Catalysed by triosephosphate isomerase (TIM): FH779_02590.
5. D-Glyceraldehyde 3-phosphate + Glycerone phosphate => D-Fructose 1,6-bisphosphate. D-Fructose 1,6-bisphosphate <=> Glycerone phosphate + D-Glyceraldehyde 3-phosphate (R01068, EC 4.1.2.13). Catalysed by fructose-bisphosphate aldolase, class II: fbaA (FH779_13610).
6. D-Fructose 1,6-bisphosphate => D-Fructose 6-phosphate. D-Fructose 1,6-bisphosphate + H2O <=> D-Fructose 6-phosphate + Orthophosphate (R00762, EC 3.1.3.11). Catalysed by fructose-1,6-bisphosphatase I: FH779_00575.
7. D-Fructose 6-phosphate + D-Glyceraldehyde 3-phosphate <=> D-Erythrose 4-phosphate + D-Xylulose 5-phosphate (R01067, EC 2.2.1.1). Catalysed by transketolase: FH779_13425, FH779_13440.
8. D-Erythrose 4-phosphate + Glycerone phosphate => Sedoheptulose 1,7-bisphosphate. Sedoheptulose 1,7-bisphosphate <=> Glycerone phosphate + D-Erythrose 4-phosphate (R01829, EC 4.1.2.13). Catalysed by fructose-bisphosphate aldolase, class II: fbaA.
9. From the product of step 7: D-Erythrose 4-phosphate + D-Fructose 6-phosphate => Sedoheptulose 7-phosphate + D-Glyceraldehyde 3-phosphate. Sedoheptulose 7-phosphate + D-Glyceraldehyde 3-phosphate <=> D-Erythrose 4-phosphate + D-Fructose 6-phosphate (R08575, EC 2.2.1.2). Catalysed by transaldolase: fsa (FH779_10085).
10. From the product of step 8: Sedoheptulose 1,7-bisphosphate => Sedoheptulose 7-phosphate. Reaction R01845.
11. Sedoheptulose 7-phosphate + D-Glyceraldehyde 3-phosphate <=> D-Ribose 5-phosphate + D-Xylulose 5-phosphate (R01641, EC 2.2.1.1). Catalysed by transketolase: FH779_13425, FH779_13440.
12. D-Ribose 5-phosphate <=> D-Ribulose 5-phosphate (R01056, EC 5.3.1.6). Catalysed by ribose 5-phosphate isomerase B: rpiB (FH779_16920).
13. From the product of step 11: D-Xylulose 5-phosphate => D-Ribulose 5-phosphate. D-Ribulose 5-phosphate <=> D-Xylulose 5-phosphate (R01529, EC 5.1.3.1). Catalysed by ribulose-phosphate 3-epimerase: FH779_14860.
14. D-Ribulose 5-phosphate => D-Ribulose 1,5-bisphosphate. Reaction R01523.

[Reaction sequence 2 (genes listed for only part of it)]
1. Phosphoenolpyruvate => Oxaloacetate. Orthophosphate + Oxaloacetate <=> H2O + Phosphoenolpyruvate + CO2 (R00345, EC 4.1.1.31). Catalysed by phosphoenolpyruvate carboxylase: FH779_16450.
2. Oxaloacetate <=> L-Aspartate. Reaction R00355.
3. L-Aspartate <=> Oxaloacetate. Reaction R00355.
4. Oxaloacetate => Phosphoenolpyruvate. ATP + Oxaloacetate <=> ADP + Phosphoenolpyruvate + CO2 (R00341, EC 4.1.1.49). Catalysed by phosphoenolpyruvate carboxykinase (ATP): pckA (FH779_17255).

[Further reactions]
(S)-Malate <=> Pyruvate + CO2. (S)-Malate + NADP+ <=> Pyruvate + CO2 + NADPH + H+ (R00216, EC 1.1.1.40). Catalysed by malate dehydrogenase (oxaloacetate-decarboxylating)(NADP+): FH779_02345.

This pathway is Carbon fixation in photosynthetic organisms - Empedobacter falsenii.
KEGG pathway efal00710
Class: Metabolism > Energy metabolism
